Peptidoglycan biosynthesis in Nocardioides ginsengisegetis

Class: Cell wall biogenesis. Proteins placed by automatic annotation (unreviewed entries).

Member: D-alanine--D-alanine ligase (EC 6.3.2.4). Genes: ddl (FB382_002441, A0A7W3P9W8)
  2 D-alanine + ATP = D-alanyl-D-alanine + ADP + phosphate + H(+) [RHEA:11224]
Member: UDP-N-acetylmuramate dehydrogenase (EC 1.3.1.98). Genes: murB (FB382_003370, A0A7W3PB47)
  UDP-N-acetyl-alpha-D-muramate + NADP(+) = UDP-N-acetyl-3-O-(1-carboxyvinyl)-alpha-D-glucosamine + NADPH + H(+) [RHEA:12248]
Member: glutamate racemase (EC 5.1.1.3). Genes: murI (FB382_002652, A0A7W3J150)
  L-glutamate = D-glutamate [RHEA:12813]
Member: UDP-N-acetylmuramoyl-L-alanine--D-glutamate ligase (EC 6.3.2.9). Genes: murD (FB382_002196, A0A7W3J072)
  UDP-N-acetyl-alpha-D-muramoyl-L-alanine + D-glutamate + ATP = UDP-N-acetyl-alpha-D-muramoyl-L-alanyl-D-glutamate + ADP + phosphate + H(+) [RHEA:16429]
Member: UDP-N-acetylmuramate--L-alanine ligase (EC 6.3.2.8). Genes: murC (FB382_002193, A0A7W3J0A7)
  UDP-N-acetyl-alpha-D-muramate + L-alanine + ATP = UDP-N-acetyl-alpha-D-muramoyl-L-alanine + ADP + phosphate + H(+) [RHEA:23372]
Member: UDP-N-acetylmuramoyl-L-alanyl-D-glutamate--2,6-diaminopimelate ligase (EC 6.3.2.13). Genes: murE (FB382_002199, A0A7W3P9U3)
  UDP-N-acetyl-alpha-D-muramoyl-L-alanyl-D-glutamate + meso-2,6-diaminopimelate + ATP = UDP-N-acetyl-alpha-D-muramoyl-L-alanyl-gamma-D-glutamyl-meso-2,6-diaminopimelate + ADP + phosphate + H(+) [RHEA:23676]
Member: UDP-N-acetylmuramoyl-tripeptide--D-alanyl-D-alanine ligase (EC 6.3.2.10). Genes: murF (FB382_002198, A0A7W3P9Y9)
  D-alanyl-D-alanine + UDP-N-acetyl-alpha-D-muramoyl-L-alanyl-gamma-D-glutamyl-meso-2,6-diaminopimelate + ATP = UDP-N-acetyl-alpha-D-muramoyl-L-alanyl-gamma-D-glutamyl-meso-2,6-diaminopimeloyl-D-alanyl-D-alanine + ADP + phosphate + H(+) [RHEA:28374]
Member: phospho-N-acetylmuramoyl-pentapeptide-transferase (EC 2.7.8.13). Genes: mraY (FB382_001956, A0A7W3IZQ4), mraY (FB382_002197, A0A7W3P9X3)
  UDP-N-acetyl-alpha-D-muramoyl-L-alanyl-gamma-D-glutamyl-meso-2,6-diaminopimeloyl-D-alanyl-D-alanine + di-trans,octa-cis-undecaprenyl phosphate = di-trans,octa-cis-undecaprenyl diphospho-N-acetyl-alpha-D-muramoyl-L-alanyl-D-glutamyl-meso-2,6-diaminopimeloyl-D-alanyl-D-alanine + UMP [RHEA:28386]
Member: undecaprenyldiphospho-muramoylpentapeptide beta-N-acetylglucosaminyltransferase (EC 2.4.1.227). Genes: murG (FB382_002194, A0A7W3J068)
  di-trans,octa-cis-undecaprenyl diphospho-N-acetyl-alpha-D-muramoyl-L-alanyl-D-glutamyl-meso-2,6-diaminopimeloyl-D-alanyl-D-alanine + UDP-N-acetyl-alpha-D-glucosamine = di-trans,octa-cis-undecaprenyl diphospho-[N-acetyl-alpha-D-glucosaminyl-(1->4)]-N-acetyl-alpha-D-muramoyl-L-alanyl-D-glutamyl-meso-2,6-diaminopimeloyl-D-alanyl-D-alanine + UDP + H(+) [RHEA:31227]
Other members. Genes: FB382_000695 (A0A7W3IXQ1), FB382_002044 (A0A7W3IZW4), FB382_002293 (A0A7W3J0E7), FB382_003427 (A0A7W3PB28)
